Lactobacillus kimbladii strain Hma2 (Tjmoutinho/Lactobacillus): Ubiquinone and other terpenoid-quinone biosynthesis
Organism: Lactobacillus kimbladii
7 reactions and 3 genes.
The model file names no subsystems; reactions are grouped by the subsystem or pathway that their identifiers have in BiGG, VMH, KEGG or MetaCyc, so a group may be only a fragment of its pathway.

1. L-Tyrosine:2-oxoglutarate aminotransferase (rxn00527_c), EC 2.6.1.1, 2.6.1.5, 2.6.1.57
   2-Oxoglutarate + L-Tyrosine ⇌ L-Glutamate + p-hydroxyphenylpyruvate  (cytosol)
   Genes: 1218506_._3_._peg_._1090 or 1218506_._3_._peg_._1960 or 1218506_._3_._peg_._1990

2. rxn03397_c, EC 2.1.1.201
   S-Adenosyl-L-methionine + 2-Octaprenyl-6-methoxy-1,4-benzoquinone → S-Adenosyl-homocysteine + H+ + 2-Octaprenyl-3-methyl-6-methoxy-1,4-benzoquinone  (cytosol)

3. 2-Octaprenyl-3-methyl-6-methoxy-1,4-benzoquinone ,NADPH2:oxygen oxidoreductase (rxn04139_c), EC 1.14.13.-
   NADPH + O2 + H+ + 2-Octaprenyl-3-methyl-6-methoxy-1,4-benzoquinone → H2O + NADP + 2-Octaprenyl-3-methyl-5-hydroxy-6-methoxy-1,4-benzoquinone  (cytosol)

4. 3-demethylubiquinone-9 3-o-methyltransferase (rxn11946_c), EC 2.1.1.64
   S-Adenosyl-L-methionine + 2-Octaprenyl-3-methyl-5-hydroxy-6-methoxy-1,4-benzoquinone → S-Adenosyl-homocysteine + H+ + Ubiquinone-8  (cytosol)

5. all-trans-octaprenyl-diphosphate:4-hydroxybenzoate 3-octaprenyltransferase (rxn03893_c), EC 2.5.1.-, 2.5.1.39
   4-Hydroxybenzoate + Farnesylfarnesylgeraniol → PPi + H+ + 3-Octaprenyl-4-hydroxybenzoate  (cytosol)

6. 3-octaprenyl-4-hydroxybenzoate carboxy-lyase (rxn03393_c), EC 4.1.1.-
   H+ + 3-Octaprenyl-4-hydroxybenzoate → CO2 + 2-Octaprenylphenol  (cytosol)

7. S-adenosyl-L-methionine:3-(all-trans-octaprenyl)benzene-1,2-diol 2-O-methyltransferase (rxn03395_c), EC 2.1.1.222
   S-Adenosyl-L-methionine + 2-Octaprenyl-6-hydroxyphenol → S-Adenosyl-homocysteine + H+ + 2-Octaprenyl-6-methoxyphenol  (cytosol)